Pentose phosphate pathway in Brevundimonas vancanneytii

Class: Carbohydrate degradation. Proteins placed by automatic annotation (unreviewed entries).

Sub-pathway: D-ribose 5-phosphate from D-ribulose 5-phosphate (non-oxidative stage)
Step 1 of 1: ribose-5-phosphate isomerase (EC 5.3.1.6). Genes: rpiA (NCTC9239_01762, A0A4P1K7X1)
  aldehydo-D-ribose 5-phosphate = D-ribulose 5-phosphate [RHEA:14657]

Sub-pathway: D-glyceraldehyde 3-phosphate and beta-D-fructose 6-phosphate from D-ribose 5-phosphate and D-xylulose 5-phosphate (non-oxidative stage)
Step 2 of 3: transaldolase (EC 2.2.1.2). Genes: tal (NCTC9239_00152, A0A4P1JUI4)
  D-sedoheptulose 7-phosphate + D-glyceraldehyde 3-phosphate = D-erythrose 4-phosphate + beta-D-fructose 6-phosphate [RHEA:17053]

Sub-pathway: D-ribulose 5-phosphate from D-glucose 6-phosphate (oxidative stage)
Step 1 of 3: glucose-6-phosphate dehydrogenase (NADP(+)) (EC 1.1.1.49); glucose-6-phosphate dehydrogenase [NAD(P)(+)] (EC 1.1.1.363). Genes: zwf (NCTC9239_00350, A0A4P1JW38)
  D-glucose 6-phosphate + NADP(+) = 6-phospho-D-glucono-1,5-lactone + NADPH + H(+) [RHEA:15841]
Step 2 of 3: 6-phosphogluconolactonase (EC 3.1.1.31). Genes: pgl (NCTC9239_00349, A0A4P1JVI1)
  6-phospho-D-glucono-1,5-lactone + H2O = 6-phospho-D-gluconate + H(+) [RHEA:12556]
